Clusters of the STRING functional association network
Organism: Klebsiella oxytoca

Mixed, incl. 3-deoxy-7-phosphoheptulonate synthase activity, and ADP binding: AKL34994.1, aroF, AKL38802.1, AKL35189.1, AKL35190.1, AKL35191.1, AKL35853.1, AKL35854.1, AKL35855.1, AKL36166.1, AKL36432.1, aroG_2, AKL38696.1
3-deoxy-7-phosphoheptulonate synthase activity, and ADP binding: aroF, AKL35853.1, AKL35854.1, AKL35855.1, AKL36166.1, aroG_2
Amino acid transport: AKL35227.1, AKL35228.1, AKL35229.1, hisM_1, hisP, argT_2, AKL35424.1, AKL35425.1, fliY_1, dcyD, yecS_2, artM_1, glnH_2, artQ_1, artM_2, AKL36183.1, AKL36184.1, AKL36185.1, AKL36186.1, AKL36187.1, glnQ, glnP, glnH, AKL36596.1, AKL37026.1, AKL38899.1, AKL37027.1, fliY_6, AKL37090.1, AKL37091.1, yecS_2-2, glnQ-2, AKL37094.1, AKL37095.1, AKL37096.1, artP-2, AKL37265.1, artQ_4, artM, artJ_4, glnH-2, glnP-2, glnQ-3, AKL37480.1, gltK_1, gltK_2, artP, yxeO_2, hisQ_3, yecS_4, fliY_6-2, hisJ_1, fliY_7, AKL38944.1, yecS_10, AKL37904.1, AKL38580.1
Amino acid transport: AKL35227.1, AKL35228.1, AKL35229.1, hisM_1, hisP, argT_2, AKL35424.1, AKL35425.1, fliY_1, dcyD, yecS_2, artM_1, glnH_2, artQ_1, artM_2, AKL36183.1, AKL36184.1, AKL36185.1, AKL36186.1, AKL36187.1, glnQ, glnP, glnH, AKL37026.1, AKL38899.1, AKL37027.1, fliY_6, artP-2, AKL37265.1, artQ_4, artM, artJ_4, glnH-2, glnP-2, glnQ-3, AKL37480.1, gltK_1, gltK_2, artP, yxeO_2, hisQ_3, yecS_4, fliY_6-2, hisJ_1, fliY_7, AKL38944.1, yecS_10, AKL37904.1, AKL38580.1
Amino acid transport: AKL35227.1, AKL35228.1, AKL35229.1, hisM_1, hisP, argT_2, AKL35424.1, AKL35425.1, glnH_2, artQ_1, artM_2, glnQ, glnP, glnH, AKL37026.1, AKL38899.1, AKL37027.1, fliY_6, artP-2, AKL37265.1, artQ_4, artM, artJ_4, glnH-2, glnP-2, glnQ-3, AKL37480.1, gltK_1, gltK_2, artP, yxeO_2, hisQ_3, yecS_4, fliY_6-2, hisJ_1, fliY_7, AKL38944.1, yecS_10, AKL37904.1, AKL38580.1
Mixed, incl. Bacterial periplasmic substrate-binding proteins, and ABC-type amino acid transporter activity: AKL35227.1, AKL35228.1, AKL35229.1, hisM_1, hisP, argT_2, AKL35424.1, AKL35425.1, glnH_2, artQ_1, artM_2, glnQ, glnP, glnH, artP-2, AKL37265.1, artQ_4, artM, artJ_4, glnH-2, glnP-2, glnQ-3, yxeO_2, hisQ_3, yecS_4, fliY_6-2, hisJ_1, fliY_7, AKL38944.1, yecS_10, AKL37904.1, AKL38580.1
Mixed, incl. Ligand-gated channel activity, and MetI-like superfamily: glnH_2, artQ_1, artM_2, glnQ, glnP, glnH, artP-2, AKL37265.1, artQ_4, artM, artJ_4, glnH-2, glnP-2, glnQ-3, yxeO_2, hisQ_3, yecS_4, fliY_6-2, fliY_7, AKL38944.1, yecS_10, AKL37904.1, AKL38580.1
Mixed, incl. ABC-type amino acid transporter activity, and ABC transporter membrane protein permease protein ArtM/GltK/GlnP/TcyL/YhdX-like: glnH_2, artQ_1, artM_2, glnQ, glnP, glnH, glnH-2, glnP-2, glnQ-3, fliY_7, AKL38944.1, yecS_10, AKL37904.1
Mixed, incl. Amino acid ABC transporter, permease protein, 3-TM domain, and ABC-type amino acid transporter activity: glnQ, glnP, glnH, glnH-2, glnP-2, glnQ-3
Amino acid ABC transporter, permease protein, 3-TM domain, and Ligand-gated channel activity: artP-2, AKL37265.1, artQ_4, artM, artJ_4, yxeO_2, hisQ_3, yecS_4, fliY_6-2, AKL38580.1
Amino acid ABC transporter, permease protein, 3-TM domain, and Ligand-gated channel activity: artP-2, AKL37265.1, artQ_4, artM, artJ_4
Mixed, incl. ABC transporter-like, conserved site, and Amino acid binding: AKL35228.1, AKL35229.1, hisM_1, hisP, argT_2, AKL35425.1
Mixed, incl. Glyoxalase-like domain, and Ligand-gated channel activity: AKL36183.1, AKL36184.1, AKL36185.1, AKL36186.1, AKL36187.1
Mixed, incl. Proline dipeptidase activity, and Acetylornithine deacetylase activity: AKL37091.1, yecS_2-2, glnQ-2, AKL37094.1, AKL37095.1, AKL37096.1
Ligand-gated channel activity, and ABC-type amino acid transporter activity: fliY_4, AKL36413.1, AKL36414.1, tcyC_1, fliY_3
Serine-type exopeptidase activity, and Muramoyltetrapeptide carboxypeptidase activity: AKL34220.1, spr, dacD, AKL35532.1, AKL35874.1, ycfS, AKL37206.1, AKL37207.1, AKL37289.1, ybiS, AKL37497.1
Mixed, incl. Actin binding, and Olefin metabolic process: fucA_2, AKL34895.1, AKL34896.1, efe_2, AKL34898.1
Mixed, incl. Ectoine metabolic process, and Cilium: AKL33477.1, AKL36283.1, AKL36284.1, AKL36285.1, AKL36286.1, gltC_7, AKL36288.1, yabJ_2, AKL36290.1, AKL36292.1, AKL36545.1
Mixed, incl. Ectoine metabolic process, and Pyridine nucleotide-disulphide oxidoreductase: gltC_7, AKL36288.1, yabJ_2, AKL36290.1, AKL36292.1
Penicillin-binding protein 5, C-terminal domain, and L,D-transpeptidase catalytic domain: AKL34220.1, dacD, AKL37289.1, ybiS, AKL37497.1
Mixed, incl. Inorganic anion transmembrane transport, and Carbon-nitrogen hydrolase: yicG, AKL33820.1, AKL34433.1, AKL34434.1, AKL34435.1, AKL34436.1, ynfM_1, AKL36090.1, AKL36096.1, AKL36547.1, AKL36551.1, murR_1-2, AKL36553.1, AKL37503.1, crcB, ybbM, ybbL, qmcA, AKL37724.1, clcA, AKL38079.1
Mixed, incl. Voltage gated chloride channel, and Carbon-nitrogen hydrolase: yicG, AKL33820.1, ynfM_1, AKL36090.1, AKL36096.1, AKL36547.1, AKL36551.1, murR_1-2, AKL36553.1, AKL37503.1, crcB, clcA, AKL38079.1
Mixed, incl. Carbon-nitrogen hydrolase, and adenosylmethionine-8-amino-7-oxononanoate transaminase activity: ynfM_1, AKL36547.1, AKL36551.1, murR_1-2, AKL36553.1, AKL37503.1, crcB
Voltage gated chloride channel, and PD-(D/E)XK nuclease transposase sub-family: yicG, AKL33820.1, AKL36090.1, AKL36096.1, clcA, AKL38079.1
Mixed, incl. Protein localization to organelle, and Prohibitin homologues: AKL34433.1, AKL34434.1, AKL34435.1, AKL34436.1, ybbM, ybbL, qmcA, AKL37724.1
Mixed, incl. Ami_2, and SnoaL-like domain: srpR, AKL36513.1, AKL36514.1, AKL36515.1, amiD, ybjQ, ybjP
Mixed, incl. Secretion, and Type VI secretion system effector, Hcp: AKL34272.1, AKL34273.1, AKL34307.1, AKL34308.1, AKL38764.1, AKL34903.1, pat-2, AKL35745.1, AKL35746.1, AKL35747.1, AKL35748.1, AKL35749.1, AKL35914.1, AKL38850.1, AKL35915.1, AKL35916.1, AKL35917.1, hcpA_1, AKL35919.1, AKL35920.1, AKL35921.1, AKL35922.1, AKL35926.1, AKL35927.1, AKL35928.1, AKL35929.1, AKL35930.1, AKL35931.1, AKL36226.1, AKL36323.1, AKL36563.1, AKL36564.1, AKL36565.1, AKL38882.1, AKL36597.1, AKL36598.1, clpV, hcpA_1-2, AKL36626.1, AKL36627.1, AKL36628.1, AKL38885.1, AKL36629.1, AKL38946.1, AKL38245.1, AKL38246.1, AKL38485.1
Mixed, incl. Secretion, and Type VI secretion system effector, Hcp: AKL34272.1, AKL34273.1, AKL34307.1, AKL34308.1, AKL38764.1, AKL34903.1, pat-2, AKL35914.1, AKL38850.1, AKL35915.1, AKL35916.1, AKL35917.1, hcpA_1, AKL35919.1, AKL35920.1, AKL35921.1, AKL35922.1, AKL35926.1, AKL35927.1, AKL35928.1, AKL35929.1, AKL35930.1, AKL35931.1, AKL36226.1, AKL36563.1, AKL36564.1, AKL36565.1, AKL38882.1, clpV, hcpA_1-2, AKL36626.1, AKL36627.1, AKL36628.1, AKL38885.1, AKL36629.1, AKL38245.1, AKL38246.1
Secretion, and Type VI secretion system effector, Hcp: AKL34272.1, AKL34273.1, AKL34903.1, pat-2, AKL35914.1, AKL38850.1, AKL35915.1, AKL35916.1, AKL35917.1, hcpA_1, AKL35919.1, AKL35920.1, AKL35921.1, AKL35922.1, AKL35926.1, AKL35927.1, AKL35928.1, AKL35929.1, AKL35930.1, AKL35931.1, AKL36226.1, clpV, hcpA_1-2, AKL36626.1, AKL36627.1, AKL36628.1, AKL38885.1, AKL36629.1, AKL38245.1, AKL38246.1
Secretion, and Type VI secretion system effector, Hcp: AKL34903.1, AKL35914.1, AKL38850.1, AKL35915.1, AKL35916.1, AKL35917.1, hcpA_1, AKL35919.1, AKL35920.1, AKL35921.1, AKL35922.1, AKL35926.1, AKL35929.1, AKL35930.1, AKL35931.1, AKL36226.1, clpV, hcpA_1-2, AKL36626.1, AKL36627.1, AKL36628.1, AKL38885.1, AKL36629.1
Secretion, and Type VI secretion system effector, Hcp: AKL34903.1, AKL35914.1, AKL38850.1, AKL35915.1, AKL35916.1, hcpA_1, AKL35920.1, AKL35926.1, AKL35929.1, AKL35930.1, AKL35931.1, AKL36226.1, hcpA_1-2, AKL36626.1, AKL36627.1, AKL36628.1, AKL38885.1, AKL36629.1
Secretion: AKL34903.1, AKL35914.1, AKL38850.1, AKL35915.1, AKL35916.1, hcpA_1, AKL35920.1, AKL35929.1, AKL35930.1, AKL35931.1, AKL36226.1
Mixed, incl. Type VI secretion system protein DotU, and EvpB/VC_A0108, tail sheath N-terminal domain: AKL35914.1, AKL38850.1, AKL35915.1, AKL35916.1, hcpA_1
Mixed, incl. Type VI secretion system protein DotU, and EvpB/VC_A0108, tail sheath N-terminal domain: hcpA_1-2, AKL36627.1, AKL36628.1, AKL38885.1, AKL36629.1
Mixed, incl. Proteasome subunit, and Glutamate-cysteine ligase activity: AKL35745.1, AKL35746.1, AKL35747.1, AKL35748.1, AKL35749.1, AKL38485.1
Mostly uncharacterized, incl. Nucleus, and DnaB-like helicase C terminal domain: AKL35086.1, AKL35087.1, AKL35088.1, AKL38808.1, AKL35089.1, AKL35090.1, AKL35091.1, AKL37178.1, AKL37179.1, AKL37180.1, AKL37181.1, AKL37182.1, AKL38915.1, AKL38916.1, AKL37183.1, AKL38917.1, AKL38918.1, AKL38919.1, AKL37184.1, AKL37185.1, AKL37186.1, AKL37187.1, AKL37188.1, AKL37189.1, AKL37190.1, AKL37191.1
Mostly uncharacterized, incl. Nucleus, and DnaB-like helicase C terminal domain: AKL37178.1, AKL37179.1, AKL37180.1, AKL37181.1, AKL37182.1, AKL38915.1, AKL38916.1, AKL37183.1, AKL38917.1, AKL38918.1, AKL38919.1, AKL37184.1, AKL37185.1, AKL37186.1, AKL37187.1, AKL37188.1, AKL37189.1, AKL37190.1, AKL37191.1
Mostly uncharacterized, incl. DNA methylation on cytosine, and Adaptive Immune System: AKL37178.1, AKL37179.1, AKL37180.1, AKL37181.1, AKL37182.1, AKL38915.1, AKL38916.1, AKL37183.1, AKL38917.1, AKL38918.1, AKL38919.1
Mixed, incl. DNA methylation on cytosine, and Adaptive Immune System: AKL37182.1, AKL38915.1, AKL38916.1, AKL37183.1, AKL38917.1, AKL38918.1
Mixed, incl. DnaB-like helicase C terminal domain, and Peptidase S24-like: AKL37184.1, AKL37185.1, AKL37186.1, AKL37187.1, AKL37188.1
